Pathway: Phosphatidylinositol signaling system - Patella vulgata (common limpet)
KEGG pathway pvul04070
Organism: Patella vulgata (common limpet) (Eukaryotes > Animals > other Protostomes > Mollusks)
Genes are placed on KEGG's reference pathway by orthology. The organism may not use every step.
Only part of this genome's gene assignments is listed here.
Class: Environmental Information Processing > Signal transduction

Reactions
- 1D-myo-Inositol 3-phosphate => myo-Inositol. 1D-myo-Inositol 3-phosphate + H2O <=> myo-Inositol + Orthophosphate (R01187, EC 3.1.3.25). Catalysed by myo-inositol-1(or 4)-monophosphatase: 126814462.
- myo-Inositol + CDP-diacylglycerol => 1-Phosphatidyl-D-myo-inositol. CDP-diacylglycerol + myo-Inositol <=> CMP + 1-Phosphatidyl-D-myo-inositol (R01802, EC 2.7.8.11). Catalysed by CDP-diacylglycerol--inositol 3-phosphatidyltransferase: 126825167.
- 1-Phosphatidyl-D-myo-inositol => 1,2-Diacyl-sn-glycerol + Inositol 1-phosphate. 1-Phosphatidyl-D-myo-inositol + H2O <=> Inositol 1-phosphate + 1,2-Diacyl-sn-glycerol (R03332, EC 3.1.4.11). Catalysed by phosphatidylinositol phospholipase C, gamma-1: 126815318, 126815319; phosphatidylinositol phospholipase C, delta: 126823608; phosphatidylinositol phospholipase C, beta: 126821393.
- Inositol 1-phosphate => myo-Inositol. Inositol 1-phosphate + H2O <=> myo-Inositol + Orthophosphate (R01185, EC 3.1.3.25). Catalysed by myo-inositol-1(or 4)-monophosphatase: 126814462.
- Phosphatidate => CDP-diacylglycerol. CTP + Phosphatidate <=> Diphosphate + CDP-diacylglycerol (R01799, EC 2.7.7.41). Catalysed by phosphatidate cytidylyltransferase: 126811814.
- 1-Phosphatidyl-D-myo-inositol => 1-Phosphatidyl-1D-myo-inositol 4-phosphate. ATP + 1-Phosphatidyl-D-myo-inositol <=> ADP + 1-Phosphatidyl-1D-myo-inositol 4-phosphate (R03361, EC 2.7.1.67). Catalysed by phosphatidylinositol 4-kinase B: 126824067.
- 1-Phosphatidyl-1D-myo-inositol 4-phosphate => 1-Phosphatidyl-D-myo-inositol 4,5-bisphosphate. ATP + 1-Phosphatidyl-1D-myo-inositol 4-phosphate <=> ADP + 1-Phosphatidyl-D-myo-inositol 4,5-bisphosphate (R03469, EC 2.7.1.68). Catalysed by 1-phosphatidylinositol-4-phosphate 5-kinase: 126815461.
- 1-Phosphatidyl-D-myo-inositol 4,5-bisphosphate => D-myo-Inositol 1,4,5-trisphosphate + 1,2-Diacyl-sn-glycerol. 1-Phosphatidyl-D-myo-inositol 4,5-bisphosphate + H2O <=> D-myo-Inositol 1,4,5-trisphosphate + 1,2-Diacyl-sn-glycerol (R03435, EC 3.1.4.11). Catalysed by phosphatidylinositol phospholipase C, gamma-1: 126815318, 126815319; phosphatidylinositol phospholipase C, delta: 126823608; phosphatidylinositol phospholipase C, beta: 126821393.
- D-myo-Inositol 1,4,5-trisphosphate => 1D-myo-Inositol 1,4-bisphosphate. D-myo-Inositol 1,4,5-trisphosphate + H2O <=> 1D-myo-Inositol 1,4-bisphosphate + Orthophosphate (R03394, EC 3.1.3.56). Catalysed by inositol polyphosphate 5-phosphatase INPP5A: 126815311.
- 1D-myo-Inositol 1,4-bisphosphate => myo-Inositol 4-phosphate. 1D-myo-Inositol 1,3,4-trisphosphate + H2O <=> D-myo-Inositol 3,4-bisphosphate + Orthophosphate (R03427, EC 3.1.3.57). Catalysed by inositol polyphosphate 1-phosphatase: 126807668.
- myo-Inositol 4-phosphate => myo-Inositol. myo-Inositol 4-phosphate + H2O <=> myo-Inositol + Orthophosphate (R01186, EC 3.1.3.25). Catalysed by myo-inositol-1(or 4)-monophosphatase: 126814462.
- 1D-myo-Inositol 1,3,4,5-tetrakisphosphate => 1D-myo-Inositol 1,3,4-trisphosphate. 1D-myo-Inositol 1,3,4,5-tetrakisphosphate + H2O <=> 1D-myo-Inositol 1,3,4-trisphosphate + Orthophosphate (R03430, EC 3.1.3.56). Catalysed by inositol polyphosphate 5-phosphatase INPP5A: 126815311.
- 1D-myo-Inositol 1,3,4-trisphosphate => D-myo-Inositol 3,4-bisphosphate. 1D-myo-Inositol 1,4-bisphosphate + H2O <=> myo-Inositol 4-phosphate + Orthophosphate (R03393, EC 3.1.3.57). Catalysed by inositol polyphosphate 1-phosphatase: 126807668.
- 1D-myo-Inositol 1,3,4-trisphosphate => 1D-myo-Inositol 1,3,4,6-tetrakisphosphate. ATP + 1D-myo-Inositol 1,3,4-trisphosphate <=> ADP + 1D-myo-Inositol 1,3,4,6-tetrakisphosphate (R03429, EC 2.7.1.159). Catalysed by inositol-1,3,4-trisphosphate 5/6-kinase / inositol-tetrakisphosphate 1-kinase: 126822044.
- 1D-myo-Inositol 1,3,4,6-tetrakisphosphate => 1D-myo-Inositol 1,3,4,5,6-pentakisphosphate. ATP + 1D-myo-Inositol 1,3,4,6-tetrakisphosphate <=> ADP + 1D-myo-Inositol 1,3,4,5,6-pentakisphosphate (R03478, EC 2.7.1.140). Catalysed by inositol-polyphosphate multikinase: 126809695.
- 1D-myo-Inositol 1,3,4,5,6-pentakisphosphate => Phytic acid. Phytic acid + ADP <=> 1D-myo-Inositol 1,3,4,5,6-pentakisphosphate + ATP (R05202, EC 2.7.1.158). Catalysed by inositol-pentakisphosphate 2-kinase: 126828486.
- Phytic acid => 1-Diphosinositol pentakisphosphate. ATP + Phytic acid <=> ADP + 1-Diphosinositol pentakisphosphate (R05799, EC 2.7.4.24). Catalysed by inositol-hexakisphosphate/diphosphoinositol-pentakisphosphate 1-kinase: 126815376.
- 1-Diphosinositol pentakisphosphate => 1D-myo-Inositol 1,5-bis(diphosphate) 2,3,4,6-tetrakisphosphate. ATP + 1-Diphosinositol pentakisphosphate <=> ADP + 1D-myo-Inositol 1,5-bis(diphosphate) 2,3,4,6-tetrakisphosphate (R10548, EC 2.7.4.21). Catalysed by inositol-hexakisphosphate 5-kinase: 126817812.
- Phytic acid => 5-PP-InsP5. ATP + Phytic acid <=> ADP + 5-PP-InsP5 (R09087, EC 2.7.4.21). Catalysed by inositol-hexakisphosphate 5-kinase: 126817812.
- 5-PP-InsP5 => 1D-myo-Inositol 1,5-bis(diphosphate) 2,3,4,6-tetrakisphosphate. ATP + 5-PP-InsP5 <=> ADP + 1D-myo-Inositol 1,5-bis(diphosphate) 2,3,4,6-tetrakisphosphate (R08964, EC 2.7.4.24). Catalysed by inositol-hexakisphosphate/diphosphoinositol-pentakisphosphate 1-kinase: 126815376.
- 1D-myo-Inositol 1,3,4-trisphosphate => D-myo-Inositol 1,3-bisphosphate. 1D-myo-Inositol 1,3,4-trisphosphate + H2O <=> D-myo-Inositol 1,3-bisphosphate + Orthophosphate (R10950, EC 3.1.3.66). Catalysed by inositol polyphosphate-4-phosphatase: 126829509.
- 1D-myo-Inositol 1,3,4,5-tetrakisphosphate => 1D-myo-Inositol 1,3,4,5,6-pentakisphosphate. ATP + 1D-myo-Inositol 1,3,4,5-tetrakisphosphate <=> ADP + 1D-myo-Inositol 1,3,4,5,6-pentakisphosphate (R10953, EC 2.7.1.151). Catalysed by inositol-polyphosphate multikinase: 126809695.
- D-myo-Inositol 1,4,5-trisphosphate => 1D-myo-Inositol 1,4,5,6-tetrakisphosphate. ATP + D-myo-Inositol 1,4,5-trisphosphate <=> ADP + 1D-myo-Inositol 1,4,5,6-tetrakisphosphate (R05800, EC 2.7.1.151). Catalysed by inositol-polyphosphate multikinase: 126809695.
- 1D-myo-Inositol 1,4,5,6-tetrakisphosphate => 1D-myo-Inositol 1,3,4,5,6-pentakisphosphate. ATP + 1D-myo-Inositol 1,4,5,6-tetrakisphosphate <=> ADP + 1D-myo-Inositol 1,3,4,5,6-pentakisphosphate (R05801, EC 2.7.1.151). Catalysed by inositol-polyphosphate multikinase: 126809695.
- 1-Phosphatidyl-D-myo-inositol 4,5-bisphosphate => 1-Phosphatidyl-1D-myo-inositol 4-phosphate. 1-Phosphatidyl-D-myo-inositol 4,5-bisphosphate + H2O <=> 1-Phosphatidyl-1D-myo-inositol 4-phosphate + Orthophosphate (R04404, EC 3.1.3.36). Catalysed by inositol polyphosphate 5-phosphatase INPP5B/F: 126810230; inositol polyphosphate 5-phosphatase INPP5E: 126822009; synaptojanin: 126824747.
- 1-Phosphatidyl-1D-myo-inositol 4-phosphate => 1-Phosphatidyl-1D-myo-inositol 3,4-bisphosphate. ATP + 1-Phosphatidyl-1D-myo-inositol 4-phosphate <=> ADP + 1-Phosphatidyl-1D-myo-inositol 3,4-bisphosphate (R05795, EC 2.7.1.154). Catalysed by phosphoinositide-3-kinase regulatory subunit alpha/beta/delta: 126818331, 126818333, 126818334.
- 1-Phosphatidyl-1D-myo-inositol 3,4-bisphosphate => 1-Phosphatidyl-1D-myo-inositol 3-phosphate. D-myo-Inositol 3,4-bisphosphate + H2O <=> 1D-myo-Inositol 3-phosphate + Orthophosphate (R04372, EC 3.1.3.66). Catalysed by inositol polyphosphate-4-phosphatase: 126829509.
- 1-Phosphatidyl-1D-myo-inositol 3-phosphate => 1-Phosphatidyl-D-myo-inositol. 1-Phosphatidyl-1D-myo-inositol 3-phosphate + H2O <=> 1-Phosphatidyl-D-myo-inositol + Orthophosphate (R03363, EC 3.1.3.67). Catalysed by phosphatidylinositol-3,4,5-trisphosphate 3-phosphatase and dual-specificity protein phosphatase PTEN: 126810715.
- 1-Phosphatidyl-D-myo-inositol => 1-Phosphatidyl-1D-myo-inositol 3-phosphate. ATP + 1-Phosphatidyl-D-myo-inositol <=> ADP + 1-Phosphatidyl-1D-myo-inositol 3-phosphate (R03362, EC 2.7.1.137). Catalysed by phosphatidylinositol 3-kinase: 126817871; phosphoinositide-3-kinase regulatory subunit alpha/beta/delta: 126818331, 126818333, 126818334.
- 1-Phosphatidyl-1D-myo-inositol 3,5-bisphosphate => 1-Phosphatidyl-1D-myo-inositol 5-phosphate. 1-Phosphatidyl-1D-myo-inositol 3,5-bisphosphate + H2O <=> 1-Phosphatidyl-1D-myo-inositol 5-phosphate + Orthophosphate (R10928, EC 3.1.3.95). Catalysed by myotubularin-related protein 1/2: 126830639; myotubularin-related protein 3/4: 126823228; myotubularin-related protein 6/7/8: 126829628; myotubularin-related protein 14: 126828756.
- 1-Phosphatidyl-1D-myo-inositol 5-phosphate => 1-Phosphatidyl-D-myo-inositol 4,5-bisphosphate. ATP + 1-Phosphatidyl-1D-myo-inositol 5-phosphate <=> ADP + 1-Phosphatidyl-D-myo-inositol 4,5-bisphosphate (R05803, EC 2.7.1.149). Catalysed by 1-phosphatidylinositol-5-phosphate 4-kinase: 126832010.
- 1-Phosphatidyl-D-myo-inositol 4,5-bisphosphate => Phosphatidylinositol-3,4,5-trisphosphate. ATP + 1-Phosphatidyl-D-myo-inositol 4,5-bisphosphate <=> ADP + Phosphatidylinositol-3,4,5-trisphosphate (R04545, EC 2.7.1.153). Catalysed by phosphatidylinositol-4,5-bisphosphate 3-kinase catalytic subunit alpha/beta/delta: 126827113, 126828513; phosphoinositide-3-kinase regulatory subunit alpha/beta/delta: 126818331, 126818333, 126818334.
- Phosphatidylinositol-3,4,5-trisphosphate => 1-Phosphatidyl-D-myo-inositol 4,5-bisphosphate. Phosphatidylinositol-3,4,5-trisphosphate + H2O <=> 1-Phosphatidyl-D-myo-inositol 4,5-bisphosphate + Orthophosphate (R04513, EC 3.1.3.67). Catalysed by phosphatidylinositol-3,4,5-trisphosphate 3-phosphatase and dual-specificity protein phosphatase PTEN: 126810715.
- Phosphatidylinositol-3,4,5-trisphosphate => 1-Phosphatidyl-1D-myo-inositol 3,4-bisphosphate. Phosphatidylinositol-3,4,5-trisphosphate + H2O <=> 1-Phosphatidyl-1D-myo-inositol 3,4-bisphosphate + Orthophosphate (R09827, EC 3.1.3.36, 3.1.3.86). Catalysed by inositol polyphosphate 5-phosphatase INPP5B/F: 126810230; phosphatidylinositol-3,4,5-trisphosphate 5-phosphatase 2: 126812708; inositol polyphosphate 5-phosphatase INPP5E: 126822009; synaptojanin: 126824747.
- 1-Phosphatidyl-1D-myo-inositol 4-phosphate => 1,2-Diacyl-sn-glycerol + 1D-myo-Inositol 1,4-bisphosphate. 1-Phosphatidyl-1D-myo-inositol 4-phosphate + H2O <=> 1D-myo-Inositol 1,4-bisphosphate + 1,2-Diacyl-sn-glycerol (R10952, EC 3.1.4.11). Catalysed by phosphatidylinositol phospholipase C, gamma-1: 126815318, 126815319; phosphatidylinositol phospholipase C, delta: 126823608; phosphatidylinositol phospholipase C, beta: 126821393.
- 1-Phosphatidyl-1D-myo-inositol 4-phosphate => 1-Phosphatidyl-D-myo-inositol. 1-Phosphatidyl-1D-myo-inositol 4-phosphate + H2O <=> 1-Phosphatidyl-D-myo-inositol + Orthophosphate (R11680, EC 3.1.3.-). Catalysed by phosphatidylinositol 4-phosphatase: 126815763.

Other genes on the map
- 126807921: squidulin-like [K02183]
- 126809796: neo-calmodulin [K02183]
- 126811633: uncharacterized protein LOC126811633 [K02183]
- 126811634: uncharacterized protein LOC126811634 [K02183]
- 126811635: calmodulin-like protein 3 [K02183]
- 126815345: calmodulin-beta [K02183]
- 126816592: calmodulin-A [K02183]
- 126821279: troponin C [K02183]
- 126822402: calmodulin [K02183]
- 126822618: calmodulin [K02183]
- 126822619: calmodulin [K02183]
- 126826828: calmodulin [K02183]
- 130010752: calmodulin-alpha-like [K02183]
- 126811705: calcium-dependent protein kinase C isoform X1 [K02677; EC 2.7.11.13]
- 126818518: Golgi-resident PAP phosphatase [K15759; EC 3.1.3.7]
